Organism: Methanobrevibacter curvatus. Proteins placed by automatic annotation (unreviewed entries).

Member: 5-amino-6-(D-ribitylamino)uracil--L-tyrosine 4-hydroxyphenyl transferase (EC 2.5.1.147). Genes: mqnE (MBCUR_13320, A0A166A9E9)
  5-amino-6-(D-ribitylamino)uracil + L-tyrosine + S-adenosyl-L-methionine = 5-amino-5-(4-hydroxybenzyl)-6-(D-ribitylimino)-5,6-dihydrouracil + 2-iminoacetate + 5'-deoxyadenosine + L-methionine + H(+) [RHEA:55200]
Member: 7,8-didemethyl-8-hydroxy-5-deazariboflavin synthase (EC 4.3.1.32). Genes: cofG (MBCUR_02330, A0A166DH61)
  5-amino-5-(4-hydroxybenzyl)-6-(D-ribitylimino)-5,6-dihydrouracil + S-adenosyl-L-methionine = 7,8-didemethyl-8-hydroxy-5-deazariboflavin + 5'-deoxyadenosine + L-methionine + NH4(+) + H(+) [RHEA:55204]

Pathway: coenzyme F0 biosynthesis (cofactor biosynthesis) in Methanobrevibacter curvatus.
